Organism: Corynebacterium imitans. Proteins placed by automatic annotation (unreviewed entries).

Other members. Genes: CIMIT_09755 (A0A076NPM4)

Pathway: methylamine degradation (one-carbon metabolism) in Corynebacterium imitans.
